EMBL GEMs Aidingimonas halophila DSM 19219: Methylglyoxal Metabolism
Organism: Aidingimonas halophila DSM 19219
4 reactions and 11 genes.
The model file names no subsystems; reactions are grouped by the subsystem or pathway that their identifiers have in BiGG, VMH, KEGG or MetaCyc, so a group may be only a fragment of its pathway.

1. Methylglyoxal synthase, EC 4.2.3.3
   Dihydroxyacetone phosphate → Methylglyoxal + Phosphate  (cytosol)
   Genes: WP_092570303.1 or WP_092571169.1 (can also be spontaneous)

2. Aldose reductase (methylglyoxal), EC 1.1.1.-
   H+ + Methylglyoxal + Nicotinamide adenine dinucleotide phosphate - reduced → Acetol + Nicotinamide adenine dinucleotide phosphate  (cytosol)
   Genes: WP_092567864.1 or WP_092568340.1 or WP_092568555.1 or WP_092569270.1 or WP_092570672.1

3. Lactoylglutathione lyase, EC 4.4.1.5
   Reduced glutathione + Methylglyoxal → (R)-S-Lactoylglutathione  (cytosol)
   Genes: WP_092569166.1 or WP_092571344.1

4. Hydroxyacylglutathione hydrolase, EC 3.1.2.6
   H2O + (R)-S-Lactoylglutathione → Reduced glutathione + H+ + D-Lactate  (cytosol)
   Genes: WP_092567790.1 or WP_092569657.1